# Protein biosynthesis > aminoacyl-tRNA synthetase activities > threonine-tRNA ligase

Organism: Ceratophyllum demersum
Source: MapMan bin assignment (PLAZA 5.0)

Genes assigned to this bin (4):
- CDE05G0643
- CDE07G1746
- CDE05G3145
- CDE04G2767

Identifier: 17.2.19
Parent bin: Protein biosynthesis > aminoacyl-tRNA synthetase activities
